Tyrosine metabolism in Archangium gephyra DSM 2261
Subsystem of EMBL GEMs Archangium gephyra DSM 2261, a genome-scale metabolic model of Archangium gephyra DSM 2261. It holds 6 reactions and 7 genes.
The model file names no subsystems; reactions are grouped by the subsystem or pathway that their identifiers have in BiGG, VMH, KEGG or MetaCyc, so a group may be only a fragment of its pathway.

- 3-(4-Hydroxyphenyl)pyruvate + O2 → CO2 + Homogentisate in the cytosol. 4 Hydroxyphenylpyruvateoxygen oxidoreductase (EC 1.13.11.27), encoded by WP_047858375.1 or WP_047862735.1 or WP_063796885.1.
- O2 + Homogentisate → H+ + 4 Maleylacetoacetate in the cytosol. Homogentisateoxygen 1 2 oxidoreductase  decyclizing (EC 1.13.11.5), encoded by WP_047858376.1.
- 4 Maleylacetoacetate → 4 Fumarylacetoacetate in the cytosol. Maleylacetoacetate isomerase (EC 5.2.1.2), encoded by WP_047860363.1.
- H2O + 4 Fumarylacetoacetate → Acetoacetate + Fumarate + H+ in the cytosol. Fumarylacetoacetase (EC 3.7.1.2), no gene assigned.
- 5-Carboxymethyl-2-hydroxymuconate → 5-Carboxy-2-oxohept-3-enedioate in the cytosol. 5 carboxymethyl 2 hydroxymuconate delta isomerase (EC 5.3.3.10), no gene assigned.
- 2-Hydroxyhepta-2-4-dienedioate ⇌ 2-Oxohept-3-ene-1,7-dioate in the cytosol. 2-hydroxyhepta-2,4-diene-1,7-dioate isomerase, encoded by WP_047857888.1 or WP_047860114.1.

Genes: WP_047858375.1, WP_047862735.1, WP_063796885.1, WP_047858376.1, WP_047857888.1, WP_047860114.1, WP_047860363.1